EMBL GEMs Sandarakinorhabdus limnophila DSM 17366: Sulfur metabolism
Organism: Sandarakinorhabdus limnophila DSM 17366
3 reactions and 1 gene.
The model file names no subsystems; reactions are grouped by the subsystem or pathway that their identifiers have in BiGG, VMH, KEGG or MetaCyc, so a group may be only a fragment of its pathway.

1. Adenosine 5'-phosphosulfate reductase;, EC 1.8.4.10
   Adenosine 5'-phosphosulfate + Reduced thioredoxin -> AMP + 2 H+ + Sulfite + Oxidized thioredoxin  (cytosol)
   Genes: G566_RS0111150 [WP_022680753_1]

2. Sulfite reductase (NADPH2), EC 1.8.1.2
   5 H+ + 3 NADPH + Sulfite -> 3 H2O + Hydrogen sulfide + 3 NADP+  (cytosol)

3. Sulfite reductase (menaquinol) periplasmic
   3 Menaquinol 8 [cytosol] + 2 H+ [periplasm] + Sulfite [periplasm] -> 3 Menaquinone 8 [cytosol] + 3 H2O [periplasm] + Hydrogen sulfide [periplasm]